Asparagine biosynthesis in Candidatus Azobacteroides pseudotrichonymphae genomovar. CFP2 CfPt1-2

Genome GCF_000010645.1 (Bacteroidota); 1 of 2 orthologous groups present.

- AsnB, Asparagine synthetase B (glutamine-hydrolyzing) (COG0367; EC 6.3.5.4): CFPG_RS01800 (WP_012573338.1, 570 aa)
  L-aspartate + L-glutamine + ATP + H2O = L-asparagine + L-glutamate + AMP + diphosphate + H(+)
Not found in this genome: AsnA (COG2502)
